One subsystem of Gut microbiome atlas model msp_0177, a genome-scale metabolic model of unclassified Lachnoclostridium (metagenomic species pangenome msp_0177): 9 reactions.
The model file names no subsystems; reactions are grouped by the subsystem or pathway that their identifiers have in BiGG, VMH, KEGG or MetaCyc, so a group may be only a fragment of its pathway.

reaction | equation | compartment | EC | gene rule | PMID
ATP:4-amino-5-hydroxymethyl-2-methylpyrimidine 5-phosphotransferase | ATP + Toxopyrimidine → ADP + 4-Amino-5-phosphomethyl-2-methylpyrimidine | cytosol | 2.7.1.49 | - | -
ATP:4-amino-2-methyl-5-phosphomethylpyrimidine phosphotransferase | ATP + 4-Amino-5-phosphomethyl-2-methylpyrimidine ⇌ ADP + 4-Amino-2-methyl-5-diphosphomethylpyrimidine | cytosol | 2.7.4.7 | - | -
2-Methyl-4-amino-5-hydroxymethylpyrimidine-diphosphate:4-methyl-5- | H+ + 4-Methyl-5--2-phosphoethyl-thiazole + 4-Amino-2-methyl-5-diphosphomethylpyrimidine ⇌ PPi + Thiamine phosphate | cytosol | 2.5.1.3 | - | -
thiamin phosphatase, extracellular | H2O + Thiamine phosphate → Phosphate + H+ + Thiamin | cytosol | 3.1.3.-, 3.1.3.2 | - | -
ATP:thiamin pyrophosphotransferase | ATP + Thiamin → AMP + TPP | cytosol | 2.7.6.2 | - | -
Thiamin diphosphate phosphohydrolase | H2O + TPP → Phosphate + H+ + Thiamine phosphate | cytosol | 3.6.1.15 | - | -
ATP:thiamin pyrophosphotransferase | ATP + TPP ⇌ ADP + Thiamin triphosphate | cytosol | 2.7.4.15, 2.7.6.2 | - | -
1-Deoxy-D-xylulose-5-phosphate pyruvate-lyase (carboxylating) | Pyruvate + H+ + Glyceraldehyde3-phosphate → CO2 + 1-deoxy-D-xylulose5-phosphate | cytosol | 2.2.1.7 | - | -
L-cysteine:[ThiI] sulfurtransferase | L-Cysteine + C15811 ⇌ L-Alanine + C15812 | cytosol | 2.8.1.7 | - | -

Subsystem: Thiamine metabolism